volatile benzenoid biosynthesis I (ester formation)

Organism: Arabidopsis halleri
Source: AhalleriCyc enzyme list, placed on PMN pathways by enzyme name (computationally predicted pathway/genome database)

Reaction steps:
1. benzyl alcohol + acetyl-CoA => benzyl acetate + coenzyme A (EC 2.3.1.224; RXN-6762)
   no enzyme is linked to this step in the database
2. benzyl alcohol + benzoyl-CoA => benzyl benzoate + coenzyme A (EC 2.3.1.196; RXN-6724)
   no enzyme is linked to this step in the database
3. S-adenosyl-L-methionine + salicylate => methylsalicylate + S-adenosyl-L-homocysteine (EC 2.1.1.274; RXN-6723)
   enzyme: salicylate 1-O-methyltransferase, encoded by Ah7G02010, Ah7G37220, Ah7G37270, Ah3G12710, Ah6G04170
4. S-adenosyl-L-methionine + benzoate => methyl benzoate + S-adenosyl-L-homocysteine (EC 2.1.1.273; RXN-6722)
   enzyme: S-adenosyl-L-methionine:benzoic acid carboxymethyltransferase, encoded by Ah7G02010, Ah7G37220, Ah7G37270, Ah3G12710, Ah6G04170

Genes (5): Ah7G02010, Ah7G37220, Ah7G37270, Ah3G12710, Ah6G04170

Identifier: PWY-4203
Pathway class: Volatile Benzenoid Biosynthesis
Evidence in the reference record: author statement, experimental
References: PMID 15326281, 12732318, 9489012, 14617060, 12226525

Summary (from the reference record of this pathway):
General information: A broad variety of volatile ester compounds have been found to constitute components of complex cocktails in numerous plants emitted to serve in both reproductive and vegetative processes. More than 1.000 low-molecular-weight organic compounds have been identified to date [PMID 15326281], most of them components of floral scents. The flower volatiles function as pollinator attractants but may also be involved in defense mechanism, such as airborne signals to attract natural predators of herbivores [PMID 12732318], to directly repel herbivores or to activate defense-related genes in neighboring plants or healthy tissue in infected plants. Methylbenzoate, methylsalicylate, benzylbenzoate and benzylacetate are found and investigated in floral scents of Clarkia breweri and Arabidopsis thaliana. Together with cinnamoic esters, terpenoids, fatty acid derivatives, C5-branched compounds, and various nitrogen and sulfur containing compounds [PMID 15326281] benzenoid esters form the core of physiologically active volatiles in plants. Certain volatiles such as methylsalicylate and methyl jasmonate (jasmonic acid biosynthesis) are also thought to be involved in cell-to-cell signaling. Special information: The acetyl CoA:acetyl alcohol acetyltransferase (BEAT) catalyzes the formation of benzylacetate in Clarkia breweri which represents 20 to 40% of the total scent output of this plant. Two other major volatiles benzylbenzoate and methylsalicylate account for 5% each of the scent [PMID 9489012]. In Arabidopsis thaliana the emission of methylsalicylate and methylbenzoate has been observed as a response to biotic and abiotic stress. The enzyme(s) catalyzing those reactions SAMT (salicylic acid methyltransferase) and BAMT (benzoic acid methyltransferase) - together with the THeobromine synthase termed as SABATH family - represent a structural related group with no significant sequence similarity to other methyltransferases. The Arabidopsis thaliana gene AtBSMT1 and its ortholog in Arabidopsis lyrata (AlBSMT1) can use both substrates (salicylic acid, benzoic acid) but express different substrate affinities [PMID 14617060]. Benzoyl-coenzyme A (CoA):benzyl alcohol benzoyl transferase (BEBT) identified from Clarkia breweri catalyzes the formation of benzylbenzoate (a major volatile) with a broader substrate specificity towards other alcohols and acetyl CoAs. Interestingly, the most similar protein to BEBT found in Arabidopsis does not accept benzoyl CoA but catalyzes the formation of cis-3-hexen-1-yl acetate, another green-leaf volatile using acetyl CoA as substrate [PMID 12226525].
